A KEGG organism pathway
Organism: Enterobacter roggenkampii DSM 16690 (Prokaryotes > Bacteria > Enterobacteria > Enterobacter)
Derived from the reference map by orthology, which does not show that the pathway is active here.

## Reaction sequence 1
1) D-Glyceraldehyde 3-phosphate + Pyruvate <=> 1-Deoxy-D-xylulose 5-phosphate. Pyruvate + D-Glyceraldehyde 3-phosphate <=> 1-Deoxy-D-xylulose 5-phosphate + CO2 (R05636, EC 2.2.1.7). Catalysed by 1-deoxy-D-xylulose-5-phosphate synthase: BFV67_04610.
2) 1-Deoxy-D-xylulose 5-phosphate => 2-C-Methyl-D-erythritol 4-phosphate. 2-C-Methyl-D-erythritol 4-phosphate + NADP+ <=> 1-Deoxy-D-xylulose 5-phosphate + NADPH + H+ (R05688, EC 1.1.1.267). Catalysed by 1-deoxy-D-xylulose-5-phosphate reductoisomerase: BFV67_03875.
3) 2-C-Methyl-D-erythritol 4-phosphate => 4-(Cytidine 5'-diphospho)-2-C-methyl-D-erythritol. 2-C-Methyl-D-erythritol 4-phosphate + CTP <=> 4-(Cytidine 5'-diphospho)-2-C-methyl-D-erythritol + Diphosphate (R05633, EC 2.7.7.60). Catalysed by 2-C-methyl-D-erythritol 4-phosphate cytidylyltransferase: BFV67_17490.
4) 4-(Cytidine 5'-diphospho)-2-C-methyl-D-erythritol => 2-Phospho-4-(cytidine 5'-diphospho)-2-C-methyl-D-erythritol. 4-(Cytidine 5'-diphospho)-2-C-methyl-D-erythritol + ATP <=> 2-Phospho-4-(cytidine 5'-diphospho)-2-C-methyl-D-erythritol + ADP (R05634, EC 2.7.1.148). Catalysed by 4-diphosphocytidyl-2-C-methyl-D-erythritol kinase: BFV67_12725.
5) 2-Phospho-4-(cytidine 5'-diphospho)-2-C-methyl-D-erythritol => 2-C-Methyl-D-erythritol 2,4-cyclodiphosphate. 2-Phospho-4-(cytidine 5'-diphospho)-2-C-methyl-D-erythritol <=> 2-C-Methyl-D-erythritol 2,4-cyclodiphosphate + CMP (R05637, EC 4.6.1.12). Catalysed by 2-C-methyl-D-erythritol 2,4-cyclodiphosphate synthase: BFV67_17485.
6) 2-C-Methyl-D-erythritol 2,4-cyclodiphosphate => 1-Hydroxy-2-methyl-2-butenyl 4-diphosphate. 2-C-Methyl-D-erythritol 2,4-cyclodiphosphate + 2 Reduced ferredoxin <=> 1-Hydroxy-2-methyl-2-butenyl 4-diphosphate + H2O + 2 Oxidized ferredoxin (R08689, EC 1.17.7.1). Catalysed by (E)-4-hydroxy-3-methylbut-2-enyl-diphosphate synthase: BFV67_16335. Alternatively: 1-Hydroxy-2-methyl-2-butenyl 4-diphosphate + H2O + Oxidized flavodoxin <=> 2-C-Methyl-D-erythritol 2,4-cyclodiphosphate + Reduced flavodoxin (R10859, EC 1.17.7.3). Catalysed by (E)-4-hydroxy-3-methylbut-2-enyl-diphosphate synthase: BFV67_16335.
7) 1-Hydroxy-2-methyl-2-butenyl 4-diphosphate => Isopentenyl diphosphate. 1-Hydroxy-2-methyl-2-butenyl 4-diphosphate + 2 Reduced ferredoxin + 2 H+ <=> Isopentenyl diphosphate + 2 Oxidized ferredoxin + H2O (R05884, EC 1.17.7.4). Catalysed by 4-hydroxy-3-methylbut-2-en-1-yl diphosphate reductase: BFV67_03255.
8) Isopentenyl diphosphate <=> Dimethylallyl diphosphate (R01123, EC 5.3.3.2). Catalysed by isopentenyl-diphosphate Delta-isomerase: BFV67_17985.

## Reaction sequence 2 (genes listed for only part of it)
1) Dimethylallyl diphosphate + Isopentenyl diphosphate => Geranyl diphosphate. Dimethylallyl diphosphate + Isopentenyl diphosphate <=> Diphosphate + Geranyl diphosphate (R01658, EC 2.5.1.1). Catalysed by farnesyl diphosphate synthase: BFV67_04615.
2) Geranyl diphosphate + Isopentenyl diphosphate => trans,trans-Farnesyl diphosphate. Geranyl diphosphate + Isopentenyl diphosphate <=> Diphosphate + trans,trans-Farnesyl diphosphate (R02003, EC 2.5.1.10). Catalysed by farnesyl diphosphate synthase: BFV67_04615.
3) trans,trans-Farnesyl diphosphate + Isopentenyl diphosphate => Geranylgeranyl diphosphate. Reaction R02061. No gene is listed for this step.

## Further reactions
Acetyl-CoA <=> Acetoacetyl-CoA. 2 Acetyl-CoA <=> CoA + Acetoacetyl-CoA (R00238, EC 2.3.1.9). Catalysed by acetyl-CoA C-acetyltransferase: BFV67_17870.
trans-Anhydromevalonate 5-phosphate => Isopentenyl phosphate. trans-Anhydromevalonate 5-phosphate <=> Isopentenyl phosphate + CO2 (R12895, EC 4.1.1.126). Catalysed by flavin prenyltransferase: BFV67_15485, BFV67_17435.
1-Hydroxy-2-methyl-2-butenyl 4-diphosphate => Dimethylallyl diphosphate. Dimethylallyl diphosphate + 2 Oxidized ferredoxin + H2O <=> 1-Hydroxy-2-methyl-2-butenyl 4-diphosphate + 2 Reduced ferredoxin + 2 H+ (R08210, EC 1.17.7.4). Catalysed by 4-hydroxy-3-methylbut-2-en-1-yl diphosphate reductase: BFV67_03255.
trans,trans-Farnesyl diphosphate => di-trans,poly-cis-Undecaprenyl diphosphate. trans,trans-Farnesyl diphosphate + 8 Isopentenyl diphosphate <=> di-trans,poly-cis-Undecaprenyl diphosphate + 8 Diphosphate (R06447, EC 2.5.1.31). Catalysed by undecaprenyl diphosphate synthase: BFV67_03880.
trans,trans-Farnesyl diphosphate => all-trans-Octaprenyl diphosphate. trans,trans-Farnesyl diphosphate + 5 Isopentenyl diphosphate <=> all-trans-Octaprenyl diphosphate + 5 Diphosphate (R09248, EC 2.5.1.90). Catalysed by octaprenyl-diphosphate synthase: BFV67_19495.

The pathway described above: Terpenoid backbone biosynthesis - Enterobacter roggenkampii DSM 16690
KEGG pathway ern00900
Class: Metabolism > Metabolism of terpenoids and polyketides

Terpenoids, also known as isoprenoids, are a large class of natural products consisting of isoprene (C5) units. There are two biosynthetic pathways, the mevalonate pathway and the non-mevalonate pathway or the MEP/DOXP pathway, for the terpenoid building blocks: isopentenyl diphosphate (IPP) and dimethylallyl diphosphate (DMAPP). The action of prenyltransferases then generates higher-order building blocks: geranyl diphosphate (GPP), farsenyl diphosphate (FPP), and geranylgeranyl diphosphate (GGPP), which are the precursors of monoterpenoids (C10), sesquiterpenoids (C15), and diterpenoids (C20), respectively. Condensation of these building blocks gives rise to the precursors of sterols (C30) and carotenoids (C40). The MEP/DOXP pathway is absent in higher animals and fungi, but in green plants the MEP/DOXP and mevalonate pathways co-exist in separate cellular compartments. The MEP/DOXP pathway, operating in the plastids, is responsible for the formation of essential oil monoterpenes and linalyl acetate, some sesquiterpenes, diterpenes, and carotenoids and phytol. The mevalonate pathway, operating in the cytosol, gives rise to triterpenes, sterols, and most sesquiterpenes.

## Modules complete in this genome
C10-C20 isoprenoid biosynthesis, bacteria (M00364)
C5 isoprenoid biosynthesis, non-mevalonate pathway (M00096)
